TRNA-queuosine biosynthesis in Acetobacter orleanensis

Class: tRNA modification. Proteins placed by automatic annotation (unreviewed entries).

Member: preQ1 synthase (EC 1.7.1.13). Genes: queF (AOR01nite_18170, A0A4Y3TQP8)
  7-aminomethyl-7-carbaguanine + 2 NADP(+) = 7-cyano-7-carbaguanine + 2 NADPH + 3 H(+) [RHEA:13409]
Member: tRNA-guanosine(34) preQ1 transglycosylase (EC 2.4.2.29). Genes: tgt (AOR01nite_19770, A0A4Y3TR62)
  7-aminomethyl-7-carbaguanine + guanosine(34) in tRNA = 7-aminomethyl-7-carbaguanosine(34) in tRNA + guanine [RHEA:24104]
Member: S-adenosylmethionine:tRNA ribosyltransferase-isomerase (EC 2.4.99.17). Genes: queA (AOR01nite_19760, A0A4Y3TPV7)
  7-aminomethyl-7-carbaguanosine(34) in tRNA + S-adenosyl-L-methionine = epoxyqueuosine(34) in tRNA + adenine + L-methionine + 2 H(+) [RHEA:32155]
Member: epoxyqueuosine reductase (EC 1.17.99.6). Genes: queG (AOR01nite_19780, A0A4Y3TKI3)
  epoxyqueuosine(34) in tRNA + AH2 = queuosine(34) in tRNA + A + H2O [RHEA:32159]
